A KEGG organism pathway
Organism: Chitinophaga caeni (Prokaryotes > Bacteria > Bacteroidota > Chitinophaga)
The steps and any description are KEGG's general ones. This genome's genes are matched to them by orthology.

## Genes
COR50_21155: hypothetical protein [K08641; EC 3.4.13.22]
COR50_13430: D-alanine--D-alanine ligase [K01921; EC 6.3.2.4]
COR50_07470: bifunctional UDP-N-acetylmuramoyl-tripeptide:D-alanyl-D-alanine ligase/alanine racemase [K01798; EC 5.1.1.1, 6.3.2.10]
COR50_07500: UDP-N-acetylmuramoylalanyl-D-glutamate--2,6-diaminopimelate ligase [K01929; EC 6.3.2.10]
COR50_08905: phospho-N-acetylmuramoyl-pentapeptide-transferase [K01000; EC 2.7.8.13]
murG (COR50_08890): undecaprenyldiphospho-muramoylpentapeptide beta-N-acetylglucosaminyltransferase [K02563; EC 2.4.1.227]

Name of this pathway: Vancomycin resistance - Chitinophaga caeni
KEGG pathway cbae01502
Class: Human Diseases > Drug resistance: antimicrobial
